Organism: Paenibacillus agri. Proteins placed by automatic annotation (unreviewed entries).

Member: cytochrome-c oxidase (EC 7.1.1.9). Genes: ctaD (HPT30_15410, A0A850EUZ2)
  4 Fe(II)-[cytochrome c] + O2 + 8 H(+)(in) = 4 Fe(III)-[cytochrome c] + 2 H2O + 4 H(+)(out) [RHEA:11436]
Member: cytochrome-c oxidase (EC 7.1.1.9). Genes: qoxB (HPT30_24095, A0A850ER89)
  4 Fe(II)-[cytochrome c] + O2 + 8 H(+)(in) = 4 Fe(III)-[cytochrome c] + 2 H2O + 4 H(+)(out) [RHEA:11436]
  2 a quinol + O2 = 2 a quinone + 2 H2O [RHEA:55376]

Pathway: oxidative phosphorylation (energy metabolism) in Paenibacillus agri.
